EMBL GEMs Pontibacter chinhatensis LP51: Starch and sucrose metabolism
Organism: Pontibacter chinhatensis LP51
3 reactions and 4 genes.
The model file names no subsystems; reactions are grouped by the subsystem or pathway that their identifiers have in BiGG, VMH, KEGG or MetaCyc, so a group may be only a fragment of its pathway.

1. Beta-glucosidase (BGLA), EC 3.2.1.74
   H2O + Cellobiose => 2 D-Glucose  (cytosol)
   Genes: WP_092099408.1

2. Alpha glucosidase (MALT), EC 3.2.1.20
   H2O + Maltose => 2 D-Glucose  (cytosol)
   Genes: WP_092098437.1 or WP_092099351.1

3. Alpha,alpha-trehalase (TREHe), EC 3.2.1.28
   H2O + Trehalose => 2 D-Glucose  (extracellular space)
   Genes: WP_092101641.1